Vesicle trafficking > Golgi-ER retrograde trafficking > vesicle tethering > COG tethering complex > component COG2
Prasinoderma coloniale, MapMan bin assignment (PLAZA 5.0)

Identifier: 22.2.3.1.2
Parent bin: Vesicle trafficking > Golgi-ER retrograde trafficking > vesicle tethering > COG tethering complex

Genes assigned to this bin (1):
- PRCOL_00002621
